Organism: Allium sativum
Source: MapMan bin assignment (PLAZA 5.0)

Endoribonuclease (16):
Asa5G01718, Asa2G05722, Asa5G00150, Asa1G01215, Asa4G02231, Asa5G05589, Asa5G02860, Asa7G00795, Asa4G02667, Asa6G03312, Asa2G03422, Asa2G03123, Asa2G02160, Asa2G01358, Asa0G01952, Asa8G03095

Regulatory factor (17):
Asa2G00409, Asa2G00410, Asa2G00422, Asa2G02885, Asa2G03858, Asa2G03898, Asa3G02945, Asa3G02947, Asa4G01143, Asa4G01144, Asa5G03350, Asa6G03372, Asa6G04728, Asa6G06081, Asa6G06625, Asa7G04975, Asa8G01139

Regulatory factor (4):
Asa2G00575, Asa4G01683, Asa4G03573, Asa8G02547

Regulatory factor (12):
Asa7G05730, Asa1G00103, Asa7G04659, Asa4G06128, Asa2G04882, Asa5G01029, Asa4G01125, Asa2G06095, Asa1G01527, Asa7G02757, Asa1G00071, Asa6G02517

Ribonuclease (11):
Asa5G01538, Asa5G05773, Asa0G02997, Asa6G05849, Asa3G00376, Asa1G00386, Asa2G05289, Asa0G01276, Asa4G04596, Asa6G04362, Asa0G05054

MapMan bin: RNA processing > mRNA sequestration
Identifier: 16.8
Parent bin: RNA processing
Child terms with annotated genes: RNA processing > mRNA sequestration > mRNA endoribonuclease (G3BP) (16); RNA processing > mRNA sequestration > mRNA-binding regulatory factor (TZF) (17); RNA processing > mRNA sequestration > mRNA-binding regulatory factor (UBP1) (4); RNA processing > mRNA sequestration > mRNA-binding regulatory factor (RBP45/47) (12); RNA processing > mRNA sequestration > ribonuclease (TSN) (11)
